Pathway: Non-homologous end-joining - Devosia polycyclovorans
KEGG pathway dpv03450
Organism: Devosia polycyclovorans (Prokaryotes > Bacteria > Alphaproteobacteria > Devosia)
The steps and any description are KEGG's general ones. This genome's genes are matched to them by orthology.
Class: Genetic Information Processing > Replication and repair

Nonhomologous end joining (NHEJ) eliminates DNA double-strand breaks (DSBs) by direct ligation. NHEJ involves binding of the KU heterodimer to double-stranded DNA ends, recruitment of DNA-PKcs (MRX complex in yeast), processing of ends, and recruitment of the DNA ligase IV (LIG4)-XRCC4 complex, which brings about ligation. A recent study shows that bacteria accomplish NHEJ using just two proteins (Ku and DNA ligase), whereas eukaryotes require many factors. NHEJ repairs DSBs at all stages of the cell cycle, bringing about the ligation of two DNA DSBs without the need for sequence homology, and so is error-prone.

Genes:
* ACE4RL_17380: Ku protein [K10979]
* ligD (ACE4RL_17375): (GenBank) DNA ligase D [K01971; EC 6.5.1.1]
